Regulon: PGSC0003DMG400024254 targets
Species: Solanum tuberosum
Database: PlantRegMap
Method: promoter motif matches that lie in conserved elements or pass the FunTFBS conservation filter

Targets with a functional binding site (FunTFBS) (109):
BBX8, PGSC0003DMG400000331, PGSC0003DMG400000336, PGSC0003DMG400000539, PGSC0003DMG400001402, PGSC0003DMG400001841, PGSC0003DMG400002483, PGSC0003DMG400002526, PGSC0003DMG400002596, PGSC0003DMG400002828, PGSC0003DMG400003754, PGSC0003DMG400004022, PGSC0003DMG400004159, PGSC0003DMG400004926, PGSC0003DMG400005102, PGSC0003DMG400005270, PGSC0003DMG400005325, PGSC0003DMG400005676, PGSC0003DMG400005847, PGSC0003DMG400006020, PGSC0003DMG400006558, PGSC0003DMG400007374, PGSC0003DMG400007561, PGSC0003DMG400007679, PGSC0003DMG400008135,
PGSC0003DMG400008456, PGSC0003DMG400008459, PGSC0003DMG400008634, PGSC0003DMG400009097, PGSC0003DMG400009146, PGSC0003DMG400009175, PGSC0003DMG400009478, PGSC0003DMG400009533, PGSC0003DMG400009928, PGSC0003DMG400010009, PGSC0003DMG400010126, PGSC0003DMG400011730, PGSC0003DMG400012222, PGSC0003DMG400012809, PGSC0003DMG400012967, PGSC0003DMG400013426, PGSC0003DMG400014383, PGSC0003DMG400014787, PGSC0003DMG400015275, PGSC0003DMG400016040, PGSC0003DMG400016155, PGSC0003DMG400016506, PGSC0003DMG400016543, PGSC0003DMG400016723, PGSC0003DMG400017411,
PGSC0003DMG400017722, PGSC0003DMG400017766, PGSC0003DMG400018090, PGSC0003DMG400018352, PGSC0003DMG400018549, PGSC0003DMG400018738, PGSC0003DMG400019344, PGSC0003DMG400019612, PGSC0003DMG400019692, PGSC0003DMG400019856, PGSC0003DMG400020260, PGSC0003DMG400020397, PGSC0003DMG400020947, PGSC0003DMG400021513, PGSC0003DMG400021588, PGSC0003DMG400021844, PGSC0003DMG400022437, PGSC0003DMG400023341, PGSC0003DMG400023393, PGSC0003DMG400023592, PGSC0003DMG400024064, PGSC0003DMG400024782, PGSC0003DMG400025627, PGSC0003DMG400025856, PGSC0003DMG400025900,
PGSC0003DMG400026107, PGSC0003DMG400026428, PGSC0003DMG400026902, PGSC0003DMG400027543, PGSC0003DMG400027586, PGSC0003DMG400028500, PGSC0003DMG400028823, PGSC0003DMG400029159, PGSC0003DMG400029513, PGSC0003DMG400029705, PGSC0003DMG400029713, PGSC0003DMG400029727, PGSC0003DMG400030373, PGSC0003DMG400030971, PGSC0003DMG400033073, PGSC0003DMG400034985, PGSC0003DMG400036113, PGSC0003DMG400037819, PGSC0003DMG400038188, PGSC0003DMG400039816, PGSC0003DMG401000923, PGSC0003DMG401000943, PGSC0003DMG401019343, PGSC0003DMG401022374, PGSC0003DMG401024737,
PGSC0003DMG401024882, PGSC0003DMG402000629, PGSC0003DMG402011162, PGSC0003DMG402014520, PGSC0003DMG402015259, PGSC0003DMG402016449, PGSC0003DMG402019343, PGSC0003DMG402020303, PGSC0003DMG404027324

Targets with a motif in a conserved element (154):
GRX3, PGSC0003DMG400000138, PGSC0003DMG400000175, PGSC0003DMG400000185, PGSC0003DMG400000665, PGSC0003DMG400000711, PGSC0003DMG400000834, PGSC0003DMG400000928, PGSC0003DMG400001089, PGSC0003DMG400001215, PGSC0003DMG400001233, PGSC0003DMG400001655, PGSC0003DMG400001662, PGSC0003DMG400001854, PGSC0003DMG400002048, PGSC0003DMG400002508, PGSC0003DMG400003283, PGSC0003DMG400003622, PGSC0003DMG400003688, PGSC0003DMG400003866, PGSC0003DMG400004187, PGSC0003DMG400004377, PGSC0003DMG400004957, PGSC0003DMG400005019, PGSC0003DMG400005189,
PGSC0003DMG400005725, PGSC0003DMG400005997, PGSC0003DMG400006034, PGSC0003DMG400006175, PGSC0003DMG400006379, PGSC0003DMG400006741, PGSC0003DMG400006967, PGSC0003DMG400007859, PGSC0003DMG400008011, PGSC0003DMG400008154, PGSC0003DMG400008401, PGSC0003DMG400008649, PGSC0003DMG400009098, PGSC0003DMG400009430, PGSC0003DMG400009465, PGSC0003DMG400009578, PGSC0003DMG400009932, PGSC0003DMG400009938, PGSC0003DMG400010060, PGSC0003DMG400010230, PGSC0003DMG400010669, PGSC0003DMG400011019, PGSC0003DMG400011087, PGSC0003DMG400011180, PGSC0003DMG400011419,
PGSC0003DMG400012174, PGSC0003DMG400012769, PGSC0003DMG400012783, PGSC0003DMG400012993, PGSC0003DMG400013130, PGSC0003DMG400013436, PGSC0003DMG400013825, PGSC0003DMG400013864, PGSC0003DMG400013920, PGSC0003DMG400014121, PGSC0003DMG400014215, PGSC0003DMG400014316, PGSC0003DMG400014394, PGSC0003DMG400014566, PGSC0003DMG400014574, PGSC0003DMG400014829, PGSC0003DMG400014917, PGSC0003DMG400016101, PGSC0003DMG400016363, PGSC0003DMG400016608, PGSC0003DMG400016625, PGSC0003DMG400016828, PGSC0003DMG400017186, PGSC0003DMG400017231, PGSC0003DMG400018088,
PGSC0003DMG400018249, PGSC0003DMG400018336, PGSC0003DMG400018598, PGSC0003DMG400019133, PGSC0003DMG400019822, PGSC0003DMG400020012, PGSC0003DMG400020013, PGSC0003DMG400020103, PGSC0003DMG400020363, PGSC0003DMG400021106, PGSC0003DMG400021526, PGSC0003DMG400021528, PGSC0003DMG400021897, PGSC0003DMG400022348, PGSC0003DMG400022823, PGSC0003DMG400023050, PGSC0003DMG400023402, PGSC0003DMG400023525, PGSC0003DMG400023907, PGSC0003DMG400024197, PGSC0003DMG400024475, PGSC0003DMG400024491, PGSC0003DMG400024644, PGSC0003DMG400024711, PGSC0003DMG400024788,
PGSC0003DMG400024837, PGSC0003DMG400025777, PGSC0003DMG400025811, PGSC0003DMG400026141, PGSC0003DMG400026717, PGSC0003DMG400027089, PGSC0003DMG400027444, PGSC0003DMG400027984, PGSC0003DMG400028688, PGSC0003DMG400029000, PGSC0003DMG400029269, PGSC0003DMG400029466, PGSC0003DMG400029701, PGSC0003DMG400029839, PGSC0003DMG400030030, PGSC0003DMG400030219, PGSC0003DMG400031187, PGSC0003DMG400031763, PGSC0003DMG400032113, PGSC0003DMG400032216, PGSC0003DMG400033877, PGSC0003DMG400033904, PGSC0003DMG400034570, PGSC0003DMG400035391, PGSC0003DMG400035996,
PGSC0003DMG400036067, PGSC0003DMG400036542, PGSC0003DMG400037874, PGSC0003DMG400046040, PGSC0003DMG401000554, PGSC0003DMG401000722, PGSC0003DMG401011946, PGSC0003DMG401016146, PGSC0003DMG401017810, PGSC0003DMG401018143, PGSC0003DMG401020367, PGSC0003DMG401023504, PGSC0003DMG401023760, PGSC0003DMG401025391, PGSC0003DMG401025788, PGSC0003DMG401031302, PGSC0003DMG402006826, PGSC0003DMG402008392, PGSC0003DMG402011239, PGSC0003DMG402014160, PGSC0003DMG402014864, PGSC0003DMG402016404, PGSC0003DMG402019151, PGSC0003DMG402020367, PGSC0003DMG402020462,
PGSC0003DMG403024767, R1, RANGAP1, RBCS
